Sulfur metabolism - Electrophorus electricus (electric eel)
KEGG pathway eee00920
Organism: Electrophorus electricus (electric eel) (Eukaryotes > Animals > Fishes > Gymnotiformes)
The steps and any description are KEGG's general ones. This genome's genes are matched to them by orthology.
Class: Metabolism > Energy metabolism

Reactions:
Sulfate <=> Adenylyl sulfate. ATP + Sulfate <=> Diphosphate + Adenylyl sulfate (R00529, EC 2.7.7.4). Catalysed by 3'-phosphoadenosine 5'-phosphosulfate synthase: papss2b (113579483), papss2a (113590400), papss1 (113591980).
Adenylyl sulfate => 3'-Phosphoadenylyl sulfate. ATP + Adenylyl sulfate <=> ADP + 3'-Phosphoadenylyl sulfate (R00509, EC 2.7.1.25). Catalysed by 3'-phosphoadenosine 5'-phosphosulfate synthase: papss2b, papss2a, papss1.
3'-Phosphoadenylyl sulfate => Adenylyl sulfate. 3'-Phosphoadenylyl sulfate + H2O <=> Adenylyl sulfate + Orthophosphate (R00508, EC 3.1.3.7). Catalysed by 3'(2'), 5'-bisphosphate nucleotidase: bpnt1 (113572249); Golgi-resident PAP phosphatase: bpnt2 (113591392).
Sulfite => Sulfate. Sulfite + Oxygen + H2O <=> Sulfate + Hydrogen peroxide (R00533, EC 1.8.3.1). Catalysed by sulfite oxidase: suox (113588691).
Hydrogen sulfide => S-Sulfanylglutathione. Hydrogen sulfide + Glutathione + Quinone <=> S-Sulfanylglutathione + Hydroquinone (R11929, EC 1.8.5.8). Catalysed by eukaryotic sulfide quinone oxidoreductase: sqor (113581769).
S-Sulfanylglutathione => Sulfite. S-Sulfanylglutathione + Oxygen + H2O <=> Glutathione + Sulfite (R08678, EC 1.13.11.18). Catalysed by sulfur dioxygenase: 113574425.
Methanethiol => Hydrogen sulfide. Methanethiol + Oxygen + H2O <=> Hydrogen sulfide + Formaldehyde + Hydrogen peroxide (R01851, EC 1.8.3.4). Catalysed by methanethiol oxidase: selenbp1 (113572985).
Thiosulfate => Sulfite. Thiosulfate + Cyanide ion <=> Sulfite + Thiocyanate (R01931, EC 2.8.1.1). Catalysed by thiosulfate/3-mercaptopyruvate sulfurtransferase: 113579523, 113583722.
